A KEGG organism pathway
Organism: Bradyrhizobium cosmicum (Prokaryotes > Bacteria > Alphaproteobacteria > Bradyrhizobium)
Genes are placed on KEGG's reference pathway by orthology. The organism may not use every step.

Reactions
Homogentisate => 4-Maleylacetoacetate. Homogentisate + Oxygen <=> 4-Maleylacetoacetate (R02519, EC 1.13.11.5). Catalysed by homogentisate 1,2-dioxygenase: S23_04930.
4-Maleylacetoacetate <=> 4-Fumarylacetoacetate (R03181, EC 5.2.1.2). Catalysed by maleylacetoacetate isomerase: S23_07030.
4-Fumarylacetoacetate => Fumarate + Acetoacetate. Acetoacetate + Fumarate <=> 4-Fumarylacetoacetate + H2O (R01364, EC 3.7.1.2). Catalysed by fumarylacetoacetase: fah (S23_04940).
Acrylonitrile => Acrylamide. Acrylamide <=> Acrylonitrile + H2O (R05379, EC 4.2.1.84). Catalysed by nitrile hydratase subunit alpha: nthA (S23_36770); nitrile hydratase subunit beta: nthB (S23_36780).
Acrylamide => Acrylic acid. Acrylic acid + Ammonia <=> Acrylamide + H2O (R05551, EC 3.5.1.4). Catalysed by amidase: S23_47170, S23_51010, S23_06030, amiC (S23_59070), S23_47640, bam (S23_05610), S23_68380, S23_15800, S23_08880, S23_45600, S23_46690, S23_66000.
3-Vinylcatechol => 2-Hydroxy-6-oxoocta-2,4,7-trienoate. 3-Vinylcatechol + Oxygen <=> 2-Hydroxy-6-oxoocta-2,4,7-trienoate (R05404, EC 1.13.11.2). Catalysed by catechol 2,3-dioxygenase: S23_59020, S23_67890.
Phenylacetonitrile => 2-Phenylacetamide. Phenylacetonitrile + H2O <=> 2-Phenylacetamide (R07854, EC 4.2.1.84). Catalysed by nitrile hydratase subunit alpha: nthA; nitrile hydratase subunit beta: nthB.
2-Phenylacetamide => Phenylacetic acid. 2-Phenylacetamide + H2O <=> Phenylacetic acid + Ammonia (R02540, EC 3.5.1.4). Catalysed by amidase: S23_47170, S23_51010, S23_06030, amiC, S23_47640, bam, S23_68380, S23_15800, S23_08880, S23_45600, S23_46690, S23_66000.
Phenylacetonitrile => Phenylacetic acid. Phenylacetonitrile + 2 H2O <=> Phenylacetic acid + Ammonia (R07855, EC 3.5.5.1). Catalysed by nitrilase: S23_17900, S23_10580, S23_30640.

Name of this pathway: Styrene degradation - Bradyrhizobium cosmicum
KEGG pathway brs00643
Class: Metabolism > Xenobiotics biodegradation and metabolism
